UDP-N-acetyl-alpha-D-glucosamine biosynthesis in Priestia aryabhattai

Class: Nucleotide-sugar biosynthesis. Proteins placed by automatic annotation (unreviewed entries).

Sub-pathway: UDP-N-acetyl-alpha-D-glucosamine from N-acetyl-alpha-D-glucosamine 1-phosphate
Step 1 of 1: UDP-N-acetylglucosamine diphosphorylase (EC 2.7.7.23); glucosamine-1-phosphate N-acetyltransferase (EC 2.3.1.157). Genes: glmU (HNP21_005976, A0A7W3NGZ2)
  N-acetyl-alpha-D-glucosamine 1-phosphate + UTP + H(+) = UDP-N-acetyl-alpha-D-glucosamine + diphosphate [RHEA:13509]
  alpha-D-glucosamine 1-phosphate + acetyl-CoA = N-acetyl-alpha-D-glucosamine 1-phosphate + CoA + H(+) [RHEA:13725]
